A KEGG organism pathway
Organism: Pseudolactococcus paracarnosus (Prokaryotes > Bacteria > Bacilli > Pseudolactococcus)
Derived from the reference map by orthology, which does not show that the pathway is active here.

Genes
  BHS01_07250: F0F1 ATP synthase subunit alpha [K02111; EC 7.1.2.2, 7.2.2.1]
  BHS01_07240: F0F1 ATP synthase subunit beta [K02112; EC 7.1.2.2, 7.2.2.1]
  BHS01_07245: F0F1 ATP synthase subunit gamma [K02115]
  BHS01_07255: ATP synthase F1 subunit delta [K02113]
  BHS01_07235: F0F1 ATP synthase subunit epsilon [K02114]
  BHS01_07265: F0F1 ATP synthase subunit A [K02108]
  BHS01_07260: ATP synthase F0 subunit B [K02109]
  BHS01_07270: ATP synthase F0 subunit C [K02110]
  BHS01_09485: manganese-dependent inorganic pyrophosphatase [K15986; EC 3.6.1.1]

This pathway is Oxidative phosphorylation - Pseudolactococcus paracarnosus.
KEGG pathway lpaa00190
Class: Metabolism > Energy metabolism

Modules complete in this genome
  F-type ATPase, prokaryotes and chloroplasts (M00157)
